A KEGG organism pathway
Organism: Providencia xihuensis (Prokaryotes > Bacteria > Enterobacteria > Providencia)
The steps and any description are KEGG's general ones. This genome's genes are matched to them by orthology.
Only part of this genome's gene assignments is listed here.

Genes
pnp (ACE2AL_18645): polyribonucleotide nucleotidyltransferase [K00962; EC 2.7.7.8]
ruvC (ACE2AL_11365): crossover junction endodeoxyribonuclease RuvC [K01159; EC 3.1.21.10]
dnaG (ACE2AL_16120): DNA primase [K02316; EC 2.7.7.101]
polA (ACE2AL_01535): DNA polymerase I [K02335; EC 2.7.7.7]
dnaE (ACE2AL_15650): DNA polymerase III subunit alpha [K02337; EC 2.7.7.7]
dnaN (ACE2AL_00010): DNA polymerase III subunit beta [K02338; EC 2.7.7.7]
holA (ACE2AL_15360): DNA polymerase III subunit delta [K02340; EC 2.7.7.7]
holB (ACE2AL_08975): DNA polymerase III subunit delta' [K02341; EC 2.7.7.7]
dnaQ (ACE2AL_03715): DNA polymerase III subunit epsilon [K02342; EC 2.7.7.7]
dnaX (ACE2AL_05235): DNA polymerase III subunit gamma/tau [K02343; EC 2.7.7.7]
ACE2AL_02895: DNA polymerase III subunit psi [K02344; EC 2.7.7.7]
priB (ACE2AL_18900): primosomal replication protein N [K02686]
sbcD (ACE2AL_03345): DNA repair protein SbcD/Mre11 [K03547]
ruvB (ACE2AL_11355): holliday junction DNA helicase RuvB [K03551; EC 5.6.2.4]
recA (ACE2AL_04475): recombination protein RecA [K03553]
recD (ACE2AL_15855): exodeoxyribonuclease V alpha subunit [K03581; EC 3.1.11.5]
recB (ACE2AL_15860): exodeoxyribonuclease V beta subunit [K03582; EC 3.1.11.5]
recC (ACE2AL_15870): exodeoxyribonuclease V gamma subunit [K03583; EC 3.1.11.5]
recO (ACE2AL_07485): DNA repair protein RecO (recombination protein O) [K03584]
recF (ACE2AL_00015): DNA replication and repair protein RecF [K03629]
recN (ACE2AL_07385): DNA repair protein RecN (Recombination protein N) [K03631]
recQ (ACE2AL_19040): ATP-dependent DNA helicase RecQ [K03654; EC 5.6.2.4]
recG (ACE2AL_01350): ATP-dependent DNA helicase RecG [K03655; EC 5.6.2.4]
uvrD (ACE2AL_19100): ATP-dependent DNA helicase UvrD/PcrA/SRS2 [K03657; EC 5.6.2.4]
priA (ACE2AL_19760): primosomal protein N' (replication factor Y) (superfamily II helicase) [K04066; EC 5.6.2.4]
priC (ACE2AL_05225): primosomal replication protein N'' [K04067]
recJ (ACE2AL_06820): single-stranded-DNA-specific exonuclease [K07462; EC 3.1.-.-]

Name of this pathway: Homologous recombination - Providencia xihuensis
KEGG pathway pxh03440
Class: Genetic Information Processing > Replication and repair

Homologous recombination (HR) is essential for the accurate repair of DNA double-strand breaks (DSBs), potentially lethal lesions. HR takes place in the late S-G2 phase of the cell cycle and involves the generation of a single-stranded region of DNA, followed by strand invasion, formation of a Holliday junction, DNA synthesis using the intact strand as a template, branch migration and resolution. It is investigated that RecA/Rad51 family proteins play a central role. The breast cancer susceptibility protein Brca2 and the RecQ helicase BLM (Bloom syndrome mutated) are tumor suppressors that maintain genome integrity, at least in part, through HR.
